Organism: Butyricicoccus porcorum. Proteins placed by automatic annotation (unreviewed entries).

Member: UDP-glucose--hexose-1-phosphate uridylyltransferase (EC 2.7.7.12). Genes: galT (CBW42_08335, A0A252F3V4), galT (CBW42_04160, A0A252F6E6)
  alpha-D-galactose 1-phosphate + UDP-alpha-D-glucose = alpha-D-glucose 1-phosphate + UDP-alpha-D-galactose [RHEA:13989]
Member: UDP-glucose 4-epimerase (EC 5.1.3.2). Genes: CBW42_08330 (A0A252F3J4), CBW42_04155 (A0A252F625), CBW42_01185 (A0A252F7W9)
  UDP-alpha-D-glucose = UDP-alpha-D-galactose [RHEA:22168]

Pathway: galactose metabolism (carbohydrate metabolism) in Butyricicoccus porcorum.
